Organism: Brassica oleracea

Inferred computationally, by protein orthology, from the curated rice pathway; names of forms and residue numbers follow that pathway's proteins.

Steps (the source gives no order; links and order are inferred where one step's product is used by another):

1. Expression of OsNAC2
Outputs: Homologues of OsNAC2
Compartment: nucleoplasm
Activated by: ABA
Where:
  Homologues of OsNAC2 = any of LOC106298602, LOC106315933, LOC106319699, LOC106303829
  ABA = (+)-abscisate
Followed by: step 3

2. Transcription of OsNAC1/OMTN1 in response to salinity
Outputs: Homologues of OsNAC2
Compartment: nucleoplasm
Followed by: step 3

3. Expression of OsSAPK1
Outputs: SAPK1 (LOC106342457)
Compartment: nucleoplasm
Inhibited by: Homologues of OsNAC2

4. Expression of MPK5
Outputs: MPK5 (LOC106334002)
Compartment: nucleoplasm

5. Expression of MPK8
Outputs: Homologues of MPK8
Compartment: nucleoplasm
Where:
  Homologues of MPK8 = any of MPK8 (LOC106300887), MPK8 (LOC106295802), MPK8 (LOC106316983), MPK8 (LOC106319665)

6. Expression of MPK15
Outputs: Homologues of MPK15
Compartment: nucleoplasm
Where:
  Homologues of MPK15 = any of MPK15 (LOC106335222), MPK15 (LOC106318944)

7. Expression of OsERF096
Outputs: LOC106310477
Compartment: nucleoplasm

8. Expression of OsERF101 (OsRAP2.6)
Outputs: Homologues of OsERF101
Compartment: nucleoplasm
Where:
  Homologues of OsERF101 = any of LOC106326022, LOC106325486, LOC106316945, LOC106316332, LOC106328833, LOC106334066

9. Expression of SNAC2 (OsNAC6)
Outputs: Homologues of SNAC2 (OsNAC6)
Compartment: nucleoplasm
Activated by: sodium chloride | Homologues of SERF1
Where:
  Homologues of SNAC2 (OsNAC6) = any of SNAC2 (OsNAC6) (LOC106324953), SNAC2 (OsNAC6) (LOC106294742)
  Homologues of SERF1 = any of LOC106300229, Bo2g072950, LOC106305124, LOC106343789

10. Expression of OsAB15
Outputs: Homologues of ABI5
Compartment: nucleoplasm
Where:
  Homologues of ABI5 = any of ABI5 (LOC106337498), ABI5 (LOC106337881)

11. Expression of OsWRKY13
Outputs: Homologues of OsWRKY13
Compartment: nucleoplasm
Inhibited by: Homologues of SERF1
Where:
  Homologues of OsWRKY13 = any of LOC106309925, LOC106339724

12. Transcription of OsNAC10 in response to salinity
Outputs: Homologues of OsNAC10
Compartment: nucleoplasm
Where:
  Homologues of OsNAC10 = any of LOC106298676, LOC106298351

13. Transcription of ONAC131 in response to salinity
Outputs: Homologues of OsNAC10
Compartment: nucleoplasm
Activated by: Homologues of OsDRAP1 (aka ERF48, OsERF48)
Where:
  Homologues of OsDRAP1 (aka ERF48, OsERF48) = any of LOC106331725, LOC106340906, LOC106301600, LOC106343131, LOC106300470, Bo04101s010, LOC106300897, LOC106319784, LOC106320069, LOC106343571, LOC106292942

Genes (42): Bo04101s010, Bo2g072950, LOC106292942, LOC106294742, LOC106295802, LOC106298351, LOC106298602, LOC106298676, LOC106300229, LOC106300470, LOC106300887, LOC106300897, LOC106301600, LOC106303829, LOC106305124, LOC106309925, LOC106310477, LOC106315933, LOC106316332, LOC106316945, LOC106316983, LOC106318944, LOC106319665, LOC106319699, LOC106319784, LOC106320069, LOC106324953, LOC106325486, LOC106326022, LOC106328833, LOC106331725, LOC106334002, LOC106334066, LOC106335222, LOC106337498, LOC106337881, LOC106339724, LOC106340906, LOC106342457, LOC106343131, LOC106343571, LOC106343789

These steps make up the pathway: TF network involved in salinity response
Plant Reactome R-BOL-9766881

Part of: Response to salinity